Chromatin organisation > nucleosome remodeling > SWI/SNF chromatin remodeling complexes > BAF-type modules > component BRD
Triticum turgidum, MapMan bin assignment (PLAZA 5.0)

Identifier: 12.4.1.2.2
Parent bin: Chromatin organisation > nucleosome remodeling > SWI/SNF chromatin remodeling complexes > BAF-type modules

Genes assigned to this bin (6):
TRITD2Av1G092110, TRITD2Bv1G094620, TRITD4Bv1G184920, TRITD5Av1G191310, TRITD5Av1G239450, TRITD5Bv1G183420
